Predicted complex DACT3-GALE-TRAT1
Organism: Homo sapiens
Complex Portal accession: CPX-12617

Components:
GALE (UDP-glucose 4-epimerase, UniProt Q14376)
TRAT1 (T-cell receptor-associated transmembrane adapter 1, UniProt Q6PIZ9)
DACT3 (Dapper homolog 3, UniProt Q96B18)

hu.MAP: huMAP3_07535.1
Evidence: machine learning method evidence used in automatic assertion (ECO:0008004)